5-phospho-alpha-D-ribose 1-diphosphate biosynthesis in Pseudomonas caspiana

Class: Metabolic intermediate biosynthesis. Proteins placed by automatic annotation (unreviewed entries).

Sub-pathway: 5-phospho-alpha-D-ribose 1-diphosphate from D-ribose 5-phosphate (route I)
Step 1 of 1: ribose-phosphate diphosphokinase (EC 2.7.6.1). Genes: prs (AUC60_22145, A0A1Y3P2F1)
  D-ribose 5-phosphate + ATP = 5-phospho-alpha-D-ribose 1-diphosphate + AMP + H(+) [RHEA:15609]

Sub-pathway: 5-phospho-alpha-D-ribose 1-diphosphate from D-ribose 5-phosphate (route II)
Step 3 of 3: ribose 1,5-bisphosphate phosphokinase (EC 2.7.4.23). Genes: phnN (AUC60_17475, A0A1Y3P4X8)
  alpha-D-ribose 1,5-bisphosphate + ATP = 5-phospho-alpha-D-ribose 1-diphosphate + ADP [RHEA:20109]
